Organism: Trifolium pratense
Source: MapMan bin assignment (PLAZA 5.0)

Genes assigned to this bin (3):
- TPR.G27860
- TPR.G30214
- TPR.G22333

MapMan bin: Amino acid metabolism > biosynthesis > aspartate family > aspartate-derived amino acids > isoleucine > valine/leucine/isoleucine aminotransferase
Identifier: 4.1.2.2.8.6
Parent bin: Amino acid metabolism > biosynthesis > aspartate family > aspartate-derived amino acids > isoleucine
